Cysteine Metabolism in Hyphomonas oceanitis SCH89
Subsystem of EMBL GEMs Hyphomonas oceanitis SCH89, a genome-scale metabolic model of Hyphomonas oceanitis SCH89. It holds 14 reactions and 20 genes.
The model file names no subsystems; reactions are grouped by the subsystem or pathway that their identifiers have in BiGG, VMH, KEGG or MetaCyc, so a group may be only a fragment of its pathway.

1. Alanyl aminopeptidase (cys-gly), EC 3.4.13.18
   Cys-Gly + H2O -> L-Cysteine + Glycine  (cytosol)
   Genes: WP_035536174.1 or WP_035536834.1 or WP_035537901.1 or WP_051624364.1

2. Cysteine synthase  Thiosulfate, EC 2.5.1.47, 2.5.1.49, 4.2.99.8
   O-Acetyl-L-serine + Reduced thioredoxin + Thiosulfate <-> Acetate + L-Cysteine + H+ + Sulfite + Oxidized thioredoxin  (cytosol)
   Genes: WP_084146289.1

3. Cysteine Desulfhydrase, EC 4.4.1.8
   L-Cysteine + H2O -> Hydrogen sulfide + Ammonium + Pyruvate  (cytosol)
   Genes: WP_035538737.1

4. Cysteine synthase, EC 2.5.1.65
   O-Acetyl-L-serine + Hydrogen sulfide -> Acetate + L-Cysteine + H+  (cytosol)
   Genes: WP_035536564.1 or WP_035536741.1 or WP_035538741.1 or WP_084146289.1

5. Cysteine desulfurase
   L-Cysteine -> L-Alanine + Sulfur  (cytosol)
   Genes: WP_051624364.1

6. Cysteine synthase, EC 2.5.1.47, 2.5.1.65
   O-Acetyl-L-serine + Hydrogen sulfide -> Acetate + L-Cysteine  (cytosol)
   Genes: WP_084146289.1

7. Sulfite reductase  NADPH2, EC 1.8.1.2
   5 H+ + 3 Nicotinamide adenine dinucleotide phosphate - reduced + Sulfite -> 3 H2O + Hydrogen sulfide + 3 Nicotinamide adenine dinucleotide phosphate  (cytosol)

8. Sulfate adenyltransferase, EC 2.7.7.4
   ATP + GTP + H2O + Sulfate -> Adenosine 5'-phosphosulfate + GDP + Phosphate + Diphosphate  (cytosol)
   Genes: WP_035542525.1 or (WP_035537056.1 and WP_035539456.1)

9. Adenylyl-sulfate kinase, EC 2.7.1.25
   Adenosine 5'-phosphosulfate + ATP -> ADP + H+ + 3'-Phosphoadenylyl sulfate  (cytosol)
   Genes: WP_051624917.1

10. Phosphoadenylyl-sulfate reductase (thioredoxin), EC 1.8.4.8
   3'-Phosphoadenylyl sulfate + Reduced thioredoxin -> 2 H+ + Adenosine 3',5'-bisphosphate + Sulfite + Oxidized thioredoxin  (cytosol)
   Genes: WP_035537193.1 or WP_051624401.1

11. 3',5'-bisphosphate nucleotidase, EC 3.1.3.7
   H2O + Adenosine 3',5'-bisphosphate -> AMP + Phosphate  (cytosol)
   Genes: WP_035537170.1 or WP_035538910.1

12. Phosphoadenylyl-sulfate reductase (glutaredoxin), EC 1.8.4.8
   Glutaredoxin (reduced) + 3'-Phosphoadenylyl sulfate -> Glutaredoxin (oxidized) + 2 H+ + Adenosine 3',5'-bisphosphate + Sulfite  (cytosol)
   Genes: WP_035538305.1

13. Serine O-acetyltransferase, EC 2.3.1.30
   Acetyl-CoA + L-Serine <-> O-Acetyl-L-serine + Coenzyme A  (cytosol)
   Genes: WP_035538655.1

14. O-acetyl-L-serine sulfhydrylase, EC 2.5.1.47
   O-Acetyl-L-serine + Thiosulfate -> Acetate + S-Sulfo-L-cysteine  (cytosol)
   Genes: WP_051624885.1 or WP_084146289.1

Genes: WP_051624917.1, WP_084146289.1, WP_035536174.1, WP_035536834.1, WP_035537901.1, WP_051624364.1, WP_035537170.1, WP_035538910.1, WP_035538737.1, WP_035536564.1, WP_035536741.1, WP_035538741.1, WP_035537193.1, WP_051624401.1, WP_035538305.1, WP_035542525.1, WP_035537056.1, WP_035539456.1, WP_035538655.1, WP_051624885.1